Heparin biosynthesis in Malurus cyaneus samueli

Class: Glycan metabolism. Proteins placed by automatic annotation (unreviewed entries).

Member: heparosan-N-sulfate-glucuronate 5-epimerase (EC 5.1.3.17). Genes: ENSMCSG00000013425.1 (A0A8C5UAV0)
  [heparosan-N-sulfate](n) = [heparan-N-sulfate](n) [RHEA:20197]
Member: [heparan sulfate]-glucosamine N-sulfotransferase (EC 2.8.2.8). Genes: ENSMCSG00000015125.1 (A0A8C5UG89)
  alpha-D-glucosaminyl-[heparan sulfate](n) + 3'-phosphoadenylyl sulfate = N-sulfo-alpha-D-glucosaminyl-[heparan sulfate](n) + adenosine 3',5'-bisphosphate + 2 H(+) [RHEA:21980]
Other members. Genes: ENSMCSG00000009026.1 (A0A8C5TU05), ENSMCSG00000008966.1 (A0A8C5TUF1), ENSMCSG00000009041.1 (A0A8C5X5U7)
